MapMan bin: Protein homeostasis > ubiquitin-proteasome system > ubiquitin-fold protein conjugation > Cullin-based ubiquitylation complexes > CUL3-BTB E3 ubiquitin ligase complexes > scaffold component CUL3
Species: Lolium perenne
Database: MapMan bin assignment (PLAZA 5.0)
Identifier: 19.2.2.8.2.1
Parent bin: Protein homeostasis > ubiquitin-proteasome system > ubiquitin-fold protein conjugation > Cullin-based ubiquitylation complexes > CUL3-BTB E3 ubiquitin ligase complexes

Genes assigned to this bin (3):
- V3.Lp_chr6_0G15860
- V3.Lp_chr7_0.1G6902
- V3.Lp_chr2_0G22610
